# Integrated stress response (ISR) signaling pathway - Ylistrum balloti (Ballot's saucer scallop)
KEGG pathway yba04156
Organism: Ylistrum balloti (Ballot's saucer scallop) (Eukaryotes > Animals > other Protostomes > Mollusks)
Derived from the reference map by orthology, which does not show that the pathway is active here.
Only part of this genome's gene assignments is listed here.
Class: Cellular Processes > Cell growth and death

[Genes]
* 132558255: translation initiation factor 2 subunit 1 [K03237]
* 132555207: translation initiation factor 2 subunit 2 [K03238]
* 132550183: translation initiation factor eIF-2B subunit epsilon [K03240]
* 132554746: translation initiation factor eIF-2B subunit gamma [K03241]
* 132550240: translation initiation factor 2 subunit 3 [K03242]
* 132563292: translation initiation factor eIF-2B subunit delta [K03680]
* 132565070: translation initiation factor eIF-2B subunit beta [K03754]
* 132560522: chaperonin GroEL [K04077; EC 5.6.1.7]
* 132556166: uncharacterized protein LOC132556166 [K06269; EC 3.1.3.16]
* 132547010: serine\/threonine-protein kinase mTOR-like [K07203; EC 2.7.11.1]
* 132554511: regulatory associated protein of mTOR [K07204]
* 132548768: target of rapamycin complex subunit LST8 [K08266]
* 132553597: ATP-dependent Lon protease [K08675; EC 3.4.21.53]
* 132562808: eukaryotic translation initiation factor 2-alpha kinase 3-like [K08860; EC 2.7.11.1]
* 132549759: endoplasmic reticulum chaperone BiP-like [K09490; EC 5.6.1.10]
* 132564498: telomere length regulation protein [K11137]
* 132563839: eukaryotic translation initiation factor 2-alpha kinase 1-like [K16194; EC 2.7.11.1]
* 132555976: eIF-2-alpha kinase GCN2-like [K16196; EC 2.7.11.1]
* 132550323: DEP domain-containing mTOR-interacting protein [K20402]
* 132557874: TELO2-interacting protein 1 [K20403]
* 132548052: coiled-coil-helix-coiled-coil-helix domain-containing protein 2 [K22758]
* 132552459: metalloendopeptidase OMA1, mitochondrial [K23010; EC 3.4.24.-]
